Nitrogen metabolism in Pseudorhodobacter psychrotolerans PAMC 27389
Subsystem of EMBL GEMs Pseudorhodobacter psychrotolerans PAMC 27389, a genome-scale metabolic model of Pseudorhodobacter psychrotolerans PAMC 27389. It holds 10 reactions and 13 genes.
The model file names no subsystems; reactions are grouped by the subsystem or pathway that their identifiers have in BiGG, VMH, KEGG or MetaCyc, so a group may be only a fragment of its pathway.

1. Allantoinase, EC 3.5.2.5
   Allantoin + H2O -> Allantoate + H+  (cytosol)
   Genes: WP_054007304.1 or WP_054007815.1

2. Carbamate kinase, EC 2.7.2.2
   ATP + CO2 + Ammonium <-> ADP + Carbamoyl phosphate + 2 H+  (cytosol)
   Genes: WP_054008772.1 or WP_082351605.1

3. L-glutamate ferredoxin oxidoreductase, EC 1.4.7.1
   2-Oxoglutarate + L-Glutamine + 2 H+ + 2 Reduced ferredoxin -> 2 L-Glutamate + 2 Oxidized ferredoxin  (cytosol)
   Genes: WP_054006657.1

4. GLYCL 2, EC 2.1.2.10
   CO2 + 5,10-Methylenetetrahydrofolate + Nicotinamide adenine dinucleotide - reduced + Ammonium -> Glycine + Nicotinamide adenine dinucleotide + 5,6,7,8-Tetrahydrofolate  (cytosol)
   Genes: WP_054004803.1 or WP_054006654.1 or WP_082351708.1

5. Carboxylic acid dissociation
   CO2 + H2O <-> Carbonic acid  (cytosol)
   Genes: WP_054008372.1

6. Nitrate reductase (Ubiquinol-8)
   Ubiquinol-8 [cytosol] + Nitrate [periplasm] -> Ubiquinone-8 [cytosol] + H2O [periplasm] + Nitrite [periplasm]

7. Nitric oxide dioxygenase, EC 1.14.12.17
   Nicotinamide adenine dinucleotide - reduced + 2 Nitric oxide + 2 O2 -> H+ + Nicotinamide adenine dinucleotide + 2 Nitrate  (cytosol)
   Genes: WP_054008871.1 or WP_082351818.1

8. Ferredoxin-nitrate reductase, EC 1.7.7.2
   2 H+ + Nitrate + 2 Reduced ferredoxin -> H2O + Nitrite + 2 Oxidized ferredoxin  (cytosol)
   Genes: WP_054005927.1

9. Nitric oxide dioxygenase, EC 1.14.12.17
   Nicotinamide adenine dinucleotide phosphate - reduced + 2 Nitric oxide + 2 O2 -> H+ + Nicotinamide adenine dinucleotide phosphate + 2 Nitrate  (cytosol)
   Genes: WP_054008871.1 or WP_082351818.1

10. Ureidoglycolate hydrolase, EC 3.5.3.19
   2 H+ + H2O + (-)-Ureidoglycolate -> CO2 + Glyoxylate + 2 Ammonium  (cytosol)
   Genes: WP_054007302.1

Genes: WP_054007304.1, WP_054007815.1, WP_054008772.1, WP_082351605.1, WP_054006657.1, WP_054004803.1, WP_054006654.1, WP_082351708.1, WP_054008372.1, WP_054005927.1, WP_054008871.1, WP_082351818.1, WP_054007302.1